KDO(2)-lipid A biosynthesis in Paraburkholderia sprentiae WSM5005

Class: Glycolipid biosynthesis. Proteins placed by automatic annotation (unreviewed entries).

Other members. Genes: acpP (BJG93_01630, A0A1I9YD62)
